Purine and Pyrimidine Biosynthesis in Stenotrophomonas panacihumi JCM 16536
Subsystem of EMBL GEMs Stenotrophomonas panacihumi JCM 16536, a genome-scale metabolic model of Stenotrophomonas panacihumi JCM 16536. It holds 23 reactions and 24 genes.
The model file names no subsystems; reactions are grouped by the subsystem or pathway that their identifiers have in BiGG, VMH, KEGG or MetaCyc, so a group may be only a fragment of its pathway.

- L-Aspartate + GTP + IMP → N6-(1,2-Dicarboxyethyl)-AMP + GDP + 2 H+ + Phosphate in the cytosol. Adenylosuccinate synthase (EC 6.3.4.4), encoded by WP_057646787.1.
- N6-(1,2-Dicarboxyethyl)-AMP ⇌ AMP + Fumarate in the cytosol. Adenylsuccinate lyase (EC 4.3.2.2), encoded by WP_057643246.1.
- (S)-2-[5-Amino-1-(5-phospho-D-ribosyl)imidazole-4-carboxamido]succinate ⇌ 5-Amino-1-(5-Phospho-D-ribosyl)imidazole-4-carboxamide + Fumarate in the cytosol. Adenylosuccinate lyase (EC 4.3.2.2), encoded by WP_057643246.1.
- 10-Formyltetrahydrofolate + 5-Amino-1-(5-Phospho-D-ribosyl)imidazole-4-carboxamide ⇌ 5-Formamido-1-(5-phospho-D-ribosyl)imidazole-4-carboxamide + 5,6,7,8-Tetrahydrofolate in the cytosol. Phosphoribosylaminoimidazolecarboxamide formyltransferase (EC 2.1.2.3), encoded by WP_057649125.1.
- H2O + IMP ⇌ 5-Formamido-1-(5-phospho-D-ribosyl)imidazole-4-carboxamide in the cytosol. IMP cyclohydrolase (EC 3.5.4.10), encoded by WP_057649125.1.
- 10-Formyltetrahydrofolate + N1-(5-Phospho-D-ribosyl)glycinamide ⇌ N2-Formyl-N1-(5-phospho-D-ribosyl)glycinamide + H+ + 5,6,7,8-Tetrahydrofolate in the cytosol. Phosphoribosylglycinamide formyltransferase (EC 2.1.2.2), encoded by WP_057643713.1.
- ATP + N2-Formyl-N1-(5-phospho-D-ribosyl)glycinamide + L-Glutamine + H2O → ADP + 2-(Formamido)-N1-(5-phospho-D-ribosyl)acetamidine + L-Glutamate + H+ + Phosphate in the cytosol. Phosphoribosylformylglycinamidine synthase (EC 6.3.5.3), encoded by WP_057645935.1.
- ATP + 2-(Formamido)-N1-(5-phospho-D-ribosyl)acetamidine → ADP + 5-amino-1-(5-phospho-D-ribosyl)imidazole + 2 H+ + Phosphate in the cytosol. Phosphoribosylaminoimidazole synthase (EC 6.3.3.1), encoded by WP_057643721.1.
- L-Aspartate + Carbamoyl phosphate → N-Carbamoyl-L-aspartate + H+ + Phosphate in the cytosol. Aspartate carbamoyltransferase (EC 2.1.3.2), encoded by WP_057644703.1.
- (S)-Dihydroorotate + H2O ⇌ N-Carbamoyl-L-aspartate + H+ in the cytosol. Dihydroorotase (EC 3.5.2.3), encoded by WP_057646851.1 or WP_057648051.1.
- ATP + L-Glutamine + H2O + UTP → ADP + CTP + L-Glutamate + 2 H+ + Phosphate in the cytosol. CTP synthase (glutamine) (EC 6.3.4.2), encoded by WP_057642740.1.
- (S)-Dihydroorotate + Ubiquinone-8 → Orotate + Ubiquinol-8 in the cytosol. Dihydoorotic acid dehydrogenase (quinone8), encoded by WP_057647675.1.
- Orotidine 5'-phosphate + Diphosphate ⇌ Orotate + 5-Phospho-alpha-D-ribose 1-diphosphate in the cytosol. Orotate phosphoribosyltransferase (EC 2.4.2.10), encoded by WP_057648808.1.
- L-Glutamine + H2O + 5-Phospho-alpha-D-ribose 1-diphosphate → L-Glutamate + Diphosphate + 5-Phospho-beta-D-ribosylamine in the cytosol. Glutamine phosphoribosyldiphosphate amidotransferase (EC 2.4.2.14), encoded by WP_057647229.1.
- ATP + Glycine + 5-Phospho-beta-D-ribosylamine ⇌ ADP + N1-(5-Phospho-D-ribosyl)glycinamide + H+ + Phosphate in the cytosol. Phosphoribosylglycinamide synthase (EC 6.3.4.13), encoded by WP_057649129.1.
- ATP + Formate + N1-(5-Phospho-D-ribosyl)glycinamide → ADP + N2-Formyl-N1-(5-phospho-D-ribosyl)glycinamide + H+ + Phosphate in the cytosol. GAR transformylase-T (EC 2.1.2.-), encoded by WP_057648736.1.
- (S)-Dihydroorotate + Menaquinone 8 → Menaquinol 8 + Orotate in the cytosol. Dihydroorotic acid (menaquinone-8), encoded by WP_057647675.1.
- (S)-Dihydroorotate + O2 → Hydrogen peroxide + Orotate in the cytosol. Dihydoorotic acid dehydrogenase  irreversible (EC 1.3.99.11), encoded by WP_057647675.1.
- H2O + IMP + NAD+ → H+ + NADH + Xanthosine 5'-phosphate in the cytosol. IMP dehydrogenase (EC 1.1.1.205), encoded by WP_057643059.1 or WP_057644717.1 or WP_057646095.1.
- ATP + Ammonium + Xanthosine 5'-phosphate → AMP + GMP + 2 H+ + Diphosphate in the cytosol. GMP synthase (EC 6.3.5.2), encoded by WP_057642430.1 or WP_081418173.1.
- ATP + L-Glutamine + H2O + Xanthosine 5'-phosphate → AMP + L-Glutamate + GMP + 2 H+ + Diphosphate in the cytosol. GMP synthase (EC 6.3.5.2), encoded by WP_057642430.1 or WP_057643060.1 or WP_057645608.1 or WP_081418173.1.
- H+ + Orotidine 5'-phosphate → CO2 + UMP in the cytosol. Orotidine-5'-phosphate decarboxylase (EC 4.1.1.23), encoded by WP_057645646.1.
- 5-amino-1-(5-phospho-D-ribosyl)imidazole-4-carboxylate + L-Aspartate + ATP → (S)-2-[5-Amino-1-(5-phospho-D-ribosyl)imidazole-4-carboxamido]succinate + ADP + H+ + Phosphate in the cytosol. Phosphoribosylaminoimidazolesuccinocarboxamide synthase (EC 6.3.2.6), encoded by WP_057646972.1.

Genes: WP_057643246.1, WP_057646787.1, WP_057649125.1, WP_057644703.1, WP_057642740.1, WP_057647675.1, WP_057646851.1, WP_057648051.1, WP_057643713.1, WP_057648736.1, WP_057647229.1, WP_057642430.1, WP_081418173.1, WP_057643060.1, WP_057645608.1, WP_057643059.1, WP_057644717.1, WP_057646095.1, WP_057645646.1, WP_057648808.1, WP_057649129.1, WP_057643721.1, WP_057646972.1, WP_057645935.1